Ubiquinone and other terpenoid-quinone biosynthesis - Pseudomonas lurida
KEGG pathway pfx00130
Organism: Pseudomonas lurida (Prokaryotes > Bacteria > other Gammaproteobacteria > Pseudomonas)
Genes are placed on KEGG's reference pathway by orthology. The organism may not use every step.
Class: Metabolism > Metabolism of cofactors and vitamins

[Ubiquinone biosynthesis, prokaryotes, chorismate (+ polyprenyl-PP) => ubiquinol (module M00117, complete in this genome)]
(1) Chorismate <=> 4-Hydroxybenzoate. 4-Hydroxybenzoate + Pyruvate <=> Chorismate (R01302, EC 4.1.3.40). Catalysed by chorismate lyase: A7318_26875.
(2) 4-Hydroxybenzoate + all-trans-Polyprenyl diphosphate => 4-Hydroxy-3-polyprenylbenzoate. all-trans-Polyprenyl diphosphate + 4-Hydroxybenzoate <=> 4-Hydroxy-3-polyprenylbenzoate + Diphosphate (R05000, EC 2.5.1.39). Catalysed by 4-hydroxybenzoate polyprenyltransferase: A7318_26880.
(3) 4-Hydroxy-3-polyprenylbenzoate => 2-Polyprenylphenol. 2-Polyprenylphenol + CO2 <=> 4-Hydroxy-3-polyprenylbenzoate (R04985, EC 4.1.1.98). Catalysed by 4-hydroxy-3-polyprenylbenzoate decarboxylase: A7318_26150; flavin prenyltransferase: A7318_24095.
(4) 2-Polyprenylphenol => 2-Polyprenyl-6-hydroxyphenol. 2-Polyprenylphenol + NADPH + H+ + Oxygen <=> 2-Polyprenyl-6-hydroxyphenol + NADP+ + H2O (R08768, EC 1.14.13.240). Catalysed by 2-polyprenylphenol 6-hydroxylase: A7318_26050.
(5) 2-Polyprenyl-6-hydroxyphenol => 2-Polyprenyl-6-methoxyphenol. 2-Polyprenyl-6-hydroxyphenol + S-Adenosyl-L-methionine <=> 2-Polyprenyl-6-methoxyphenol + S-Adenosyl-L-homocysteine (R08769, EC 2.1.1.222). Catalysed by 2-polyprenyl-6-hydroxyphenyl methylase / 3-demethylubiquinone-9 3-methyltransferase: A7318_07230.
(6) 2-Polyprenyl-6-methoxyphenol => 2-Methoxy-6-all-trans-polyprenyl-1,4-benzoquinol. 2-Polyprenyl-6-methoxyphenol + Oxygen <=> 2-Methoxy-6-all-trans-polyprenyl-1,4-benzoquinol + H2O (R12658, EC 1.14.13.-). Catalysed by 2-octaprenyl-6-methoxyphenol hydroxylase: A7318_26060.
(7) 2-Methoxy-6-all-trans-polyprenyl-1,4-benzoquinol => 5-Methoxy-2-methyl-3-(all-trans-polyprenyl)benzene-1,4-diol. S-Adenosyl-L-methionine + 2-Methoxy-6-all-trans-polyprenyl-1,4-benzoquinol <=> S-Adenosyl-L-homocysteine + 5-Methoxy-2-methyl-3-(all-trans-polyprenyl)benzene-1,4-diol (R09737, EC 2.1.1.201). Catalysed by demethylmenaquinone methyltransferase / 2-methoxy-6-polyprenyl-1,4-benzoquinol methylase: A7318_01635.
(8) 5-Methoxy-2-methyl-3-(all-trans-polyprenyl)benzene-1,4-diol => 3-Demethylubiquinol. 5-Methoxy-2-methyl-3-(all-trans-polyprenyl)benzene-1,4-diol + Reduced acceptor + Oxygen <=> 3-Demethylubiquinol + Acceptor + H2O (R12067, EC 1.14.99.60). Catalysed by 3-demethoxyubiquinol 3-hydroxylase: A7318_24520.
(9) 3-Demethylubiquinol => Ubiquinol. S-Adenosyl-L-methionine + 3-Demethylubiquinol <=> S-Adenosyl-L-homocysteine + Ubiquinol (R12657, EC 2.1.1.64). Catalysed by 2-polyprenyl-6-hydroxyphenyl methylase / 3-demethylubiquinone-9 3-methyltransferase: A7318_07230.

[Further reactions]
1,4-Dihydroxy-2-naphthoyl-CoA => 1,4-Dihydroxy-2-naphthoate. 1,4-Dihydroxy-2-naphthoyl-CoA + H2O <=> 1,4-Dihydroxy-2-naphthoate + CoA (R07262, EC 3.1.2.28). Catalysed by 1,4-dihydroxy-2-naphthoyl-CoA hydrolase: A7318_08200.
Demethylmenaquinol => Menaquinol. Demethylmenaquinol + S-Adenosyl-L-methionine <=> Menaquinol + S-Adenosyl-L-homocysteine (R09736, EC 2.1.1.163). Catalysed by demethylmenaquinone methyltransferase / 2-methoxy-6-polyprenyl-1,4-benzoquinol methylase: A7318_01635.
Phylloquinone => Phylloquinol. Phylloquinone + NADH + H+ <=> Phylloquinol + NAD+ (R03816, EC 1.6.5.2). Catalysed by NAD(P)H dehydrogenase (quinone): A7318_09790, A7318_10670, A7318_23990; NAD(P)H dehydrogenase (quinone): A7318_15650.
Links 2-Polyprenyl-3-methyl-6-methoxy-1,4-benzoquinone and 2-Polyprenyl-3-methyl-5-hydroxy-6-methoxy-1,4-benzoquinone. 2-Polyprenyl-3-methyl-6-methoxy-1,4-benzoquinone + Reduced acceptor + Oxygen <=> 2-Polyprenyl-3-methyl-5-hydroxy-6-methoxy-1,4-benzoquinone + Acceptor + H2O (R08775, EC 1.14.13.-). Catalysed by 3-demethoxyubiquinol 3-hydroxylase: A7318_24520.
Menaquinone => Menaquinol. Menaquinone + H+ + NADH <=> Menaquinol + NAD+ (R02964, EC 1.6.5.2). Catalysed by NAD(P)H dehydrogenase (quinone): A7318_09790, A7318_10670, A7318_23990; NAD(P)H dehydrogenase (quinone): A7318_15650.
3-(4-Hydroxyphenyl)pyruvate => Homogentisate. 3-(4-Hydroxyphenyl)pyruvate + Oxygen <=> Homogentisate + CO2 (R02521, EC 1.13.11.27). Catalysed by 4-hydroxyphenylpyruvate dioxygenase: A7318_13165.
4-Hydroxybenzoyl-CoA => 4-Hydroxybenzoate. 4-Hydroxybenzoyl-CoA + H2O <=> 4-Hydroxybenzoate + CoA (R01301, EC 3.1.2.23). Catalysed by 4-hydroxybenzoyl-CoA thioesterase: A7318_22695.
2-Polyprenyl-6-methoxyphenol + Oxygen <=> 2-Polyprenyl-6-methoxy-1,4-benzoquinone + H2O (R08773, EC 1.14.13.-). Catalysed by 2-octaprenyl-6-methoxyphenol hydroxylase: A7318_26060.
2-Polyprenyl-6-methoxy-1,4-benzoquinone + S-Adenosyl-L-methionine <=> 2-Polyprenyl-3-methyl-6-methoxy-1,4-benzoquinone + S-Adenosyl-L-homocysteine (R08774). Catalysed by demethylmenaquinone methyltransferase / 2-methoxy-6-polyprenyl-1,4-benzoquinol methylase: A7318_01635.

[Modules complete in this genome]
Ubiquinone biosynthesis, prokaryotes, chorismate (+ polyprenyl-PP) => ubiquinol (M00117)
